One subsystem of EMBL GEMs Lactobacillus mixtipabuli IWT30, a genome-scale metabolic model of Lactobacillus mixtipabuli IWT30: 21 reactions and 17 genes.
The model file names no subsystems; reactions are grouped by the subsystem or pathway that their identifiers have in BiGG, VMH, KEGG or MetaCyc, so a group may be only a fragment of its pathway.

1. 4-aminobutyrate transaminase, EC 2.6.1.19
   4-Aminobutanoate + 2-Oxoglutarate -> L-Glutamate + Succinic semialdehyde  (cytosol)
   Genes: WP_089107916.1

2. N-acetylglutamate synthase, EC 2.3.1.1
   Acetyl-CoA + L-Glutamate -> N-Acetyl-L-glutamate + CoA + H+  (cytosol)
   Genes: WP_089108613.1

3. Acetylglutamate kinase, EC 2.7.2.8
   N-Acetyl-L-glutamate + ATP -> N-Acetyl-L-glutamyl 5-phosphate + ADP  (cytosol)
   Genes: WP_089108614.1

4. N-acetyl-g-glutamyl-phosphate reductase, EC 1.2.1.38
   N-Acetyl-L-glutamate 5-semialdehyde + NADP+ + Phosphate <-> N-Acetyl-L-glutamyl 5-phosphate + H+ + NADPH  (cytosol)
   Genes: WP_089108612.1

5. Acetylornithine transaminase, EC 2.6.1.11
   N2-Acetyl-L-ornithine + 2-Oxoglutarate <-> N-Acetyl-L-glutamate 5-semialdehyde + L-Glutamate  (cytosol)
   Genes: WP_089108615.1

6. Glutamate 5-kinase, EC 2.7.2.11
   ATP + L-Glutamate -> ADP + L-Glutamate 5-phosphate  (cytosol)
   Genes: WP_089109771.1

7. Glutamate-5-semialdehyde dehydrogenase, EC 1.2.1.41
   L-Glutamate 5-phosphate + H+ + NADPH -> L-Glutamate 5-semialdehyde + NADP+ + Phosphate  (cytosol)
   Genes: WP_089109840.1

8. L-glutamate 5-semialdehyde dehydratase (spontaneous)
   L-Glutamate 5-semialdehyde -> 1-Pyrroline-5-carboxylate + H+ + H2O  (cytosol)
   Genes: none (spontaneous)

9. Pyrroline-5-carboxylate reductase, EC 1.5.1.2
   1-Pyrroline-5-carboxylate + 2 H+ + NADPH -> NADP+ + L-Proline  (cytosol)
   Genes: WP_089109649.1

10. Succinate-semialdehyde dehydrogenase (NAD), EC 1.2.1.24
   H2O + NAD+ + Succinic semialdehyde -> 2 H+ + NADH + Succinate  (cytosol)
   Genes: WP_089109356.1

11. Succinate-semialdehyde dehydrogenase (NADP), EC 1.2.1.79
   H2O + NADP+ + Succinic semialdehyde -> 2 H+ + NADPH + Succinate  (cytosol)
   Genes: WP_089109356.1

12. Adenosylmethionine decarboxylase, EC 4.1.1.50
   S-Adenosyl-L-methionine + H+ -> S-Adenosylmethioninamine + CO2  (cytosol)

13. Spermidine synthase, EC 2.5.1.16
   S-Adenosylmethioninamine + Putrescine -> 5-Methylthioadenosine + H+ + Spermidine  (cytosol)

14. 5  methylthioadenosine phosphorylase, EC 2.4.2.28
   5-Methylthioadenosine + Phosphate -> Adenine + 5-Methylthio-5-deoxy-D-ribose 1-phosphate  (cytosol)

15. 5-methylthioribose-1-phosphate isomerase, EC 5.3.1.23
   5-Methylthio-5-deoxy-D-ribose 1-phosphate <-> 5-Methylthio-5-deoxy-D-ribulose 1-phosphate  (cytosol)

16. 5-Methylthio-5-deoxy-D-ribulose 1-phosphate dehydratase, EC 4.2.1.109
   5-Methylthio-5-deoxy-D-ribulose 1-phosphate -> H2O + 2,3-diketo-5-methylthio-1-phosphopentane  (cytosol)

17. 2 3 diketo 5 methylthio 1 phosphopentane degradation reaction
   3 H2O + 2,3-diketo-5-methylthio-1-phosphopentane -> Formate + 6 H+ + Phosphate + 2-keto-4-methylthiobutyrate  (cytosol)

18. Carbamoyl-phosphate synthase (glutamine-hydrolysing), EC 6.3.5.5
   2 ATP + L-Glutamine + H2O + Bicarbonate -> 2 ADP + Carbamoyl phosphate + L-Glutamate + 2 H+ + Phosphate  (cytosol)
   Genes: (WP_089108807.1 and WP_089108808.1) or (WP_089108808.1 and WP_089109434.1)

19. Ornithine carbamoyltransferase, EC 2.1.3.3
   Carbamoyl phosphate + Ornithine <-> L-Citrulline + H+ + Phosphate  (cytosol)
   Genes: WP_089108227.1 or WP_089108549.1 or WP_089108553.1

20. Argininosuccinate synthase, EC 6.3.4.5
   L-Aspartate + ATP + L-Citrulline -> AMP + N(omega)-(L-Arginino)succinate + H+ + Diphosphate  (cytosol)
   Genes: WP_089109221.1

21. Argininosuccinate lyase, EC 4.3.2.1
   N(omega)-(L-Arginino)succinate <-> L-Arginine + Fumarate  (cytosol)
   Genes: WP_089109222.1

Subsystem: Arginine and proline metabolism